Nitrate reduction (assimilation) in Massariosphaeria phaeospora

Class: Nitrogen metabolism. Proteins placed by automatic annotation (unreviewed entries).

Member: nitrite reductase [NAD(P)H] (EC 1.7.1.4); nitrite reductase (NADH) (EC 1.7.1.15). Genes: BDV95DRAFT_496096 (A0A7C8MDG0)
  NH4(+) + 3 NAD(+) + 2 H2O = nitrite + 3 NADH + 5 H(+) [RHEA:24628]
  NH4(+) + 3 NADP(+) + 2 H2O = nitrite + 3 NADPH + 5 H(+) [RHEA:24632]
